# Redox homeostasis > ascorbate-based redox regulation > ascorbate peroxidase (APX)

Organism: Calamus simplicifolius
Source: MapMan bin assignment (PLAZA 5.0)

Genes assigned to this bin (19):
CALSI_Maker00044182, CALSI_Maker00014041, CALSI_Maker00007407, CALSI_Maker00043124, CALSI_Maker00011408, CALSI_Maker00041221, CALSI_Maker00045588, CALSI_Maker00007654, CALSI_Maker00017796, CALSI_Maker00014045, CALSI_Maker00038670, CALSI_Maker00031136, CALSI_Maker00046022, CALSI_Maker00040632, CALSI_Maker00005607, CALSI_Maker00031408, CALSI_Maker00040107, CALSI_Maker00038457, CALSI_Maker00050032

Identifier: 10.5.1
Parent bin: Redox homeostasis > ascorbate-based redox regulation
